Xylan degradation in Pleomassaria siparia CBS 279.74

Class: Glycan degradation. Proteins placed by automatic annotation (unreviewed entries).

Other members. Genes: K504DRAFT_485884 (A0A6G1JSQ2), K504DRAFT_538103 (A0A6G1JVV7), K504DRAFT_440223 (A0A6G1JY70), K504DRAFT_468193 (A0A6G1K7W1), K504DRAFT_370537 (A0A6G1KLT5), K504DRAFT_469017 (A0A6G1KPY7)
